# RrC1054_p2 targets

Organism: Raphanus raphanistrum
Source: PlantRegMap
Method: promoter scan with the factor's binding motif, no further support

Genes with the motif in their promoter (1136):
RrC3597_p4 RrC2024_p2 RrC5327_p2 RrC20467_p1 RrC9385_p1 RrC1118_p6 RrC9429_p1 RrC270_p4 RrC1356_p6 RrC5777_p4 RrC11474_p1 RrC195_p1 RrC6652_p2 RrC2104_p4 RrC5382_p4 RrC7571_p2 RrC1849_p2 RrC22884_p1 RrC13371_p1 RrC1479_p4 RrC2721_p2 RrC512_p2 RrC35363_p1 RrC12264_p1 RrC7248_p2
RrC21204_p1 RrC61_p9 RrC678_p4 RrC1592_p1 RrC17380_p1 RrC12117_p1 RrC22953_p1 RrC3219_p3 RrC8219_p1 RrC20409_p1 RrC9441_p1 RrC10638_p1 RrC27046_p1 RrC8527_p1 RrC3258_p2 RrC10234_p1 RrC359_p8 RrC13908_p1 RrC80_p15 RrC6786_p1 RrC695_p5 RrC463_p3 RrC2751_p4 RrC3425_p1 RrC666_p5
RrC4700_p1 RrC1095_p7 RrC603_p7 RrC9542_p1 RrC583_p2 RrC1911_p4 RrC2020_p2 RrC28_p8 RrC181_p5 RrC3752_p2 RrC7066_p1 RrC1702_p4 RrC7250_p1 RrC1075_p5 RrC802_p1 RrC12480_p1 RrC233_p7 RrC2814_p3 RrC1167_p2 RrC250_p1 RrC2609_p1 RrC7635_p1 RrC3775_p2 RrC1959_p4 RrC3187_p2
RrC5306_p3 RrC1546_p3 RrC9334_p2 RrC16275_p1 RrC821_p3 RrC308_p5 RrC1569_p2 RrC18084_p1 RrC8547_p3 RrC22370_p1 RrC8506_p3 RrC3908_p2 RrC2277_p4 RrC4350_p1 RrC1046_p6 RrC815_p6 RrC5127_p3 RrC6071_p2 RrC21980_p1 RrC375_p3 RrC2104_p3 RrC392_p5 RrC3096_p2 RrC313_p12 RrC9119_p1
RrC14908_p1 RrC21884_p1 RrC59_p6 RrC563_p4 RrC3504_p3 RrC4219_p1 RrC7865_p2 RrC1668_p3 RrC11809_p1 RrC3050_p4 RrC8517_p1 RrC369_p2 RrC12146_p2 RrC2021_p4 RrC864_p2 RrC10304_p1 RrC3756_p2 RrC610_p1 RrC33_p5 RrC4766_p5 RrC4164_p4 RrC7625_p1 RrC2653_p2 RrC976_p6 RrC19301_p1
RrC126_p4 RrC2276_p1 RrC18663_p1 RrC1421_p3 RrC344_p6 RrC10727_p1 RrC2624_p2 RrC203_p5 RrC16425_p2 RrC1616_p3 RrC11907_p1 RrC20597_p1 RrC1568_p1 RrC7567_p1 RrC309_p8 RrC8657_p1 RrC6957_p3 RrC24335_p1 RrC3360_p1 RrC5772_p3 RrC7303_p1 RrC4861_p3 RrC2523_p1 RrC21409_p1 RrC24115_p1
RrC5959_p1 RrC4055_p2 RrC235_p9 RrC349_p4 RrC3912_p2 RrC8914_p2 RrC5475_p5 RrC4261_p1 RrC2803_p2 RrC603_p1 RrC326_p3 RrC4663_p5 RrC40_p1 RrC4981_p1 RrC1153_p6 RrC6418_p1 RrC27266_p1 RrC23_p2 RrC9462_p1 RrC1722_p1 RrC21110_p1 RrC10457_p1 RrC3351_p5 RrC549_p4 RrC909_p1
RrC20965_p1 RrC1235_p1 RrC4756_p1 RrC19342_p1 RrC14744_p1 RrC1501_p5 RrC107_p5 RrC2269_p2 RrC1267_p6 RrC428_p5 RrC11089_p1 RrC7194_p2 RrC14003_p2 RrC32526_p1 RrC9929_p1 RrC1334_p10 RrC2259_p1 RrC1780_p2 RrC3309_p1 RrC17666_p1 RrC474_p2 RrC2539_p1 RrC13115_p1 RrC3709_p3 RrC43753_p1
RrC3672_p4 RrC275_p2 RrC50874_p1 RrC612_p7 RrC7320_p1 RrC2162_p1 RrC36009_p1 RrC18862_p1 RrC2532_p3 RrC10158_p2 RrC3085_p3 RrC14_p16 RrC536_p6 RrC170_p12 RrC15523_p1 RrC1569_p1 RrC11946_p1 RrC1106_p6 RrC8986_p1 RrC12547_p1 RrC4447_p4 RrC17502_p1 RrC8_p10 RrC2041_p3 RrC4233_p2
RrC860_p1 RrC7931_p1 RrC32290_p1 RrC8949_p1 RrC2802_p1 RrC9715_p3 RrC2050_p2 RrC272_p1 RrC8164_p2 RrC3621_p2 RrC43812_p1 RrC4_p2 RrC13359_p1 RrC1716_p2 RrC3476_p2 RrC22936_p1 RrC2437_p1 RrC324_p3 RrC37930_p1 RrC17649_p2 RrC3285_p1 RrC2486_p1 RrC3759_p1 RrC1881_p5 RrC5801_p4
RrC23019_p1 RrC1497_p1 RrC10042_p1 RrC3995_p1 RrC901_p4 RrC9571_p1 RrC633_p6 RrC8174_p1 RrC13605_p1 RrC12130_p1 RrC1823_p5 RrC27566_p1 RrC10253_p2 RrC31_p1 RrC390_p6 RrC24016_p1 RrC59_p4 RrC5298_p1 RrC9757_p1 RrC4726_p2 RrC385_p9 RrC5492_p2 RrC14426_p1 RrC42082_p1 RrC5154_p3
RrC418_p1 RrC2096_p5 RrC70_p3 RrC4283_p1 RrC9477_p3 RrC13752_p1 RrC2712_p2 RrC26753_p1 RrC3181_p2 RrC1132_p3 RrC8633_p2 RrC7848_p1 RrC23125_p1 RrC9547_p1 RrC12626_p1 RrC816_p5 RrC34_p3 RrC559_p4 RrC154_p6 RrC605_p5 RrC62_p6 RrC4157_p4 RrC10480_p2 RrC2184_p2 RrC17214_p1
RrC4871_p2 RrC4702_p3 RrC2214_p6 RrC961_p2 RrC890_p3 RrC4243_p2 RrC3119_p3 RrC1911_p3 RrC9018_p1 RrC1882_p2 RrC11658_p1 RrC20636_p1 RrC5087_p2 RrC5580_p4 RrC1211_p2 RrC50978_p1 RrC8182_p3 RrC3851_p1 RrC6572_p3 RrC1850_p2 RrC6410_p2 RrC12_p11 RrC19598_p1 RrC3994_p3 RrC3143_p2
RrC7945_p2 RrC475_p1 RrC10872_p1 RrC3_p12 RrC1305_p2 RrC44_p8 RrC1108_p2 RrC9509_p1 RrC2513_p2 RrC5208_p2 RrC5977_p1 RrC4644_p1 RrC4073_p4 RrC248_p5 RrC568_p7 RrC3102_p1 RrC8796_p2 RrC612_p4 RrC509_p5 RrC3194_p1 RrC12506_p1 RrC25924_p1 RrC21637_p1 RrC6577_p2 RrC3953_p3
RrC5107_p2 RrC87_p5 RrC6_p2 RrC5_p7 RrC5173_p2 RrC12938_p2 RrC1053_p5 RrC17618_p1 RrC2914_p5 RrC8098_p2 RrC41_p1 RrC6505_p2 RrC700_p6 RrC439_p3 RrC2809_p2 RrC984_p1 RrC7372_p1 RrC1397_p5 RrC5646_p1 RrC394_p2 RrC3043_p1 RrC17365_p1 RrC237_p2 RrC5851_p2 RrC87_p16
RrC296_p7 RrC32833_p1 RrC407_p9 RrC7363_p2 RrC15006_p1 RrC6898_p2 RrC23260_p1 RrC5892_p4 RrC1881_p4 RrC2644_p3 RrC707_p7 RrC10234_p2 RrC3916_p2 RrC5724_p2 RrC607_p4 RrC33_p4 RrC1656_p1 RrC23446_p2 RrC6226_p4 RrC5197_p1 RrC542_p2 RrC65_p2 RrC2288_p1 RrC9050_p2 RrC1551_p4
RrC523_p1 RrC719_p3 RrC3991_p4 RrC4258_p1 RrC6243_p1 RrC2783_p2 RrC1200_p2 RrC3487_p1 RrC1965_p2 RrC3101_p4 RrC10496_p2 RrC11326_p1 RrC14761_p2 RrC6315_p3 RrC57_p7 RrC2531_p5 RrC18638_p1 RrC2957_p1 RrC20743_p1 RrC19333_p1 RrC18044_p2 RrC19869_p1 RrC4304_p1 RrC13310_p3 RrC2553_p2
RrC7878_p1 RrC8036_p4 RrC5519_p1 RrC257_p3 RrC31976_p1 RrC1389_p5 RrC3752_p3 RrC7000_p1 RrC6787_p2 RrC1753_p3 RrC22793_p1 RrC19560_p1 RrC11472_p1 RrC38961_p1 RrC21893_p1 RrC3910_p1 RrC5469_p1 RrC3245_p4 RrC11275_p1 RrC591_p10 RrC19717_p1 RrC4732_p1 RrC26641_p1 RrC633_p5 RrC1635_p3
RrC14066_p1 RrC267_p4 RrC2971_p2 RrC3017_p2 RrC17465_p1 RrC17242_p2 RrC3301_p2 RrC1167_p6 RrC1575_p6 RrC4095_p3 RrC5627_p1 RrC2358_p2 RrC1282_p5 RrC401_p7 RrC4925_p2 RrC4007_p3 RrC8_p7 RrC773_p2 RrC13900_p2 RrC721_p2 RrC3402_p2 RrC1495_p4 RrC27049_p1 RrC459_p5 RrC969_p8
RrC8453_p2 RrC149_p5 RrC11791_p1 RrC1808_p1 RrC13045_p1 RrC570_p3 RrC26407_p1 RrC3683_p3 RrC3875_p1 RrC5546_p1 RrC5195_p2 RrC24495_p1 RrC29360_p1 RrC1426_p2 RrC2907_p1 RrC4125_p1 RrC15621_p2 RrC2941_p3 RrC6319_p3 RrC425_p6 RrC17968_p1 RrC65_p11 RrC1283_p6 RrC4727_p2 RrC2010_p3
RrC1377_p6 RrC10581_p2 RrC6624_p1 RrC7666_p1 RrC1165_p6 RrC168_p3 RrC10921_p2 RrC6626_p1 RrC11355_p1 RrC13833_p1 RrC647_p2 RrC291_p6 RrC26696_p1 RrC233_p4 RrC346_p6 RrC3624_p2 RrC18128_p2 RrC30471_p1 RrC6598_p2 RrC12982_p1 RrC5521_p2 RrC9979_p2 RrC17802_p1 RrC32_p10 RrC9001_p1
RrC286_p3 RrC2363_p1 RrC376_p5 RrC7309_p3 RrC418_p8 RrC7041_p1 RrC38228_p1 RrC3972_p2 RrC501_p8 RrC221_p2 RrC1047_p3 RrC4321_p3 RrC19221_p1 RrC2413_p3 RrC2779_p2 RrC932_p5 RrC145_p1 RrC3032_p3 RrC1762_p3 RrC2428_p1 RrC7265_p3 RrC266_p5 RrC5510_p4 RrC1878_p4 RrC9745_p1
RrC3412_p1 RrC1402_p2 RrC1234_p4 RrC262_p4 RrC21379_p2 RrC2132_p1 RrC11164_p1 RrC8_p14 RrC18529_p1 RrC2400_p5 RrC1956_p2 RrC15811_p1 RrC1492_p2 RrC468_p3 RrC2663_p5 RrC11213_p1 RrC506_p8 RrC8492_p1 RrC9633_p2 RrC1966_p5 RrC5837_p2 RrC3048_p2 RrC1551_p6 RrC85_p5 RrC11827_p3
RrC1078_p1 RrC99_p4 RrC9511_p1 RrC213_p2 RrC21272_p1 RrC9799_p3 RrC8_p8 RrC14540_p1 RrC2710_p3 RrC3527_p1 RrC3375_p4 RrC16543_p1 RrC281_p7 RrC11712_p1 RrC119_p10 RrC8176_p1 RrC21143_p1 RrC4917_p3 RrC7224_p1 RrC2919_p1 RrC11247_p1 RrC33231_p1 RrC8824_p1 RrC5968_p1 RrC9890_p1
RrC116_p1 RrC1176_p2 RrC16865_p2 RrC3325_p1 RrC14533_p1 RrC1215_p2 RrC27_p4 RrC235_p1 RrC2144_p3 RrC641_p2 RrC299_p8 RrC2545_p3 RrC25992_p1 RrC27142_p1 RrC113_p5 RrC5799_p2 RrC9138_p3 RrC433_p3 RrC13371_p2 RrC28266_p2 RrC2553_p1 RrC141_p12 RrC2028_p2 RrC484_p5 RrC17475_p1
RrC5224_p3 RrC1452_p2 RrC8930_p2 RrC561_p5 RrC5140_p2 RrC14979_p1 RrC15769_p2 RrC45_p8 RrC3995_p3 RrC3355_p3 RrC3396_p3 RrC35125_p1 RrC609_p3 RrC13205_p1 RrC4503_p1 RrC22399_p1 RrC7859_p1 RrC8991_p2 RrC7753_p2 RrC1215_p3 RrC893_p3 RrC2098_p2 RrC1594_p2 RrC1865_p5 RrC14790_p1
RrC4257_p3 RrC63_p9 RrC8369_p2 RrC1171_p2 RrC3816_p1 RrC1670_p3 RrC5820_p2 RrC14461_p2 RrC9_p6 RrC7552_p1 RrC303_p8 RrC3714_p2 RrC11502_p1 RrC2235_p2 RrC30387_p1 RrC7593_p2 RrC735_p1 RrC3254_p2 RrC414_p8 RrC268_p4 RrC50218_p1 RrC61700_p1 RrC173_p7 RrC7741_p1 RrC8176_p2
RrC418_p2 RrC951_p7 RrC11911_p1 RrC12961_p1 RrC1149_p4 RrC6722_p2 RrC20544_p1 RrC134_p4 RrC33140_p1 RrC3982_p3 RrC18770_p1 RrC334_p3 RrC1898_p2 RrC16317_p1 RrC27543_p1 RrC10826_p1 RrC56_p2 RrC861_p3 RrC2329_p1 RrC12395_p2 RrC5798_p1 RrC10253_p1 RrC12902_p2 RrC15320_p3 RrC852_p6
RrC1132_p4 RrC1113_p2 RrC1789_p4 RrC2278_p2 RrC1305_p4 RrC11785_p1 RrC15860_p2 RrC1838_p2 RrC33962_p1 RrC4198_p1 RrC17462_p1 RrC22610_p1 RrC9382_p2 RrC170_p3 RrC2083_p1 RrC823_p3 RrC7012_p2 RrC21587_p1 RrC4826_p1 RrC2137_p1 RrC5950_p1 RrC11_p8 RrC7940_p2 RrC93_p3 RrC6252_p1
RrC2783_p3 RrC11027_p1 RrC1702_p3 RrC7472_p2 RrC2636_p2 RrC628_p1 RrC6180_p4 RrC237_p1 RrC1113_p3 RrC614_p4 RrC8203_p1 RrC1087_p3 RrC448_p9 RrC528_p5 RrC1770_p3 RrC58557_p1 RrC8164_p1 RrC26085_p1 RrC6726_p1 RrC5312_p1 RrC23_p1 RrC7144_p1 RrC623_p4 RrC10835_p1 RrC16398_p1
RrC6957_p1 RrC944_p7 RrC271_p5 RrC9095_p1 RrC3832_p2 RrC24578_p1 RrC1021_p5 RrC63_p1 RrC1479_p5 RrC4669_p1 RrC681_p4 RrC3455_p1 RrC48880_p1 RrC23357_p1 RrC7345_p2 RrC2188_p2 RrC613_p2 RrC18246_p1 RrC823_p4 RrC367_p5 RrC22859_p1 RrC366_p6 RrC2049_p2 RrC14605_p2 RrC1839_p3
RrC231_p4 RrC21519_p1 RrC332_p2 RrC2580_p3 RrC3795_p2 RrC1667_p3 RrC535_p5 RrC16087_p1 RrC138_p7 RrC1573_p1 RrC14021_p2 RrC21954_p1 RrC9694_p2 RrC8067_p2 RrC20343_p1 RrC2825_p4 RrC58_p8 RrC1486_p2 RrC29815_p1 RrC1568_p2 RrC377_p4 RrC2169_p1 RrC21515_p1 RrC12704_p2 RrC200_p9
RrC1754_p4 RrC21_p9 RrC4216_p1 RrC22671_p1 RrC1784_p1 RrC6220_p1 RrC8326_p1 RrC15021_p1 RrC20397_p1 RrC34592_p1 RrC3856_p2 RrC1407_p3 RrC22295_p1 RrC1822_p6 RrC4240_p1 RrC265_p4 RrC10996_p2 RrC1340_p3 RrC56285_p1 RrC665_p3 RrC17291_p1 RrC15514_p1 RrC19125_p2 RrC10802_p1 RrC509_p6
RrC398_p2 RrC11112_p1 RrC17801_p1 RrC33366_p1 RrC24652_p1 RrC126_p5 RrC1299_p1 RrC2565_p1 RrC54072_p1 RrC11524_p2 RrC43_p7 RrC61_p11 RrC6316_p1 RrC25081_p1 RrC365_p11 RrC6409_p1 RrC6044_p4 RrC1519_p3 RrC7044_p2 RrC3393_p1 RrC816_p4 RrC20243_p1 RrC2381_p1 RrC992_p4 RrC937_p3
RrC2400_p4 RrC11310_p1 RrC4742_p1 RrC9091_p2 RrC976_p4 RrC85_p14 RrC16203_p1 RrC19889_p1 RrC1455_p3 RrC2772_p1 RrC151_p8 RrC21251_p1 RrC21_p4 RrC38_p11 RrC218_p9 RrC1755_p2 RrC13229_p1 RrC1484_p4 RrC1985_p5 RrC14447_p2 RrC12626_p2 RrC815_p1 RrC271_p6 RrC10_p1 RrC10137_p1
RrC1182_p7 RrC973_p5 RrC1308_p2 RrC54231_p1 RrC41_p8 RrC1869_p1 RrC13103_p2 RrC10965_p1 RrC12231_p2 RrC4395_p1 RrC2463_p6 RrC1036_p3 RrC17821_p3 RrC8051_p1 RrC8064_p1 RrC13388_p2 RrC8758_p1 RrC3640_p5 RrC83_p11 RrC13198_p1 RrC3937_p1 RrC3624_p4 RrC360_p7 RrC3020_p4 RrC795_p3
RrC8732_p2 RrC4016_p2 RrC4435_p2 RrC9803_p1 RrC86_p5 RrC1704_p2 RrC5741_p1 RrC13767_p3 RrC4974_p1 RrC4245_p1 RrC1078_p9 RrC1376_p2 RrC1383_p1 RrC3395_p5 RrC47_p13 RrC806_p7 RrC313_p11 RrC6471_p2 RrC1561_p7 RrC840_p2 RrC5982_p1 RrC1950_p3 RrC4291_p1 RrC25278_p1 RrC9331_p1
RrC137_p7 RrC3010_p3 RrC2412_p3 RrC1406_p5 RrC55131_p1 RrC4470_p3 RrC1282_p4 RrC10410_p2 RrC4145_p2 RrC12943_p1 RrC5418_p2 RrC360_p6 RrC11872_p2 RrC7247_p1 RrC29517_p1 RrC12701_p1 RrC2241_p2 RrC1415_p5 RrC1197_p4 RrC4766_p2 RrC1605_p4 RrC10762_p1 RrC4812_p3 RrC864_p3 RrC21540_p2
RrC6011_p3 RrC1539_p6 RrC11449_p1 RrC3142_p2 RrC445_p2 RrC8814_p2 RrC6639_p2 RrC11167_p1 RrC73_p7 RrC3873_p3 RrC6604_p3 RrC9573_p1 RrC23797_p2 RrC22836_p1 RrC616_p5 RrC7504_p3 RrC1544_p2 RrC3522_p5 RrC14_p4 RrC3992_p2 RrC542_p1 RrC12321_p1 RrC33254_p1 RrC4130_p3 RrC1888_p2
RrC5673_p2 RrC17242_p3 RrC156_p15 RrC5252_p1 RrC10998_p2 RrC36_p10 RrC9671_p1 RrC9051_p1 RrC5287_p2 RrC4621_p1 RrC3871_p1 RrC876_p1 RrC6068_p1 RrC7761_p1 RrC8348_p1 RrC7626_p1 RrC9435_p1 RrC12333_p1 RrC5291_p1 RrC1400_p2 RrC5174_p1 RrC4598_p1 RrC3210_p2 RrC668_p2 RrC20_p17
RrC4925_p3 RrC2903_p4 RrC456_p4 RrC973_p4 RrC7949_p1 RrC27869_p1 RrC39330_p1 RrC44607_p1 RrC5019_p1 RrC17668_p2 RrC1200_p1 RrC17844_p1 RrC4534_p3 RrC416_p1 RrC22041_p1 RrC11760_p1 RrC9458_p3 RrC1752_p2 RrC2469_p4 RrC233_p8 RrC6194_p2 RrC8547_p4 RrC144_p7 RrC545_p3 RrC17479_p1
RrC11767_p1 RrC963_p3 RrC9373_p2 RrC32992_p1 RrC1452_p1 RrC2117_p5 RrC2728_p1 RrC19888_p1 RrC21042_p1 RrC23021_p1 RrC5077_p2 RrC8527_p2 RrC19683_p1 RrC1524_p1 RrC1421_p2 RrC4666_p2 RrC1877_p5 RrC4476_p2 RrC6886_p2 RrC13592_p1 RrC16426_p2 RrC862_p6 RrC4179_p1 RrC6366_p1 RrC11550_p2
RrC156_p11 RrC11332_p1 RrC5949_p1 RrC87_p4 RrC2719_p3 RrC231_p3 RrC483_p6 RrC1918_p3 RrC935_p3 RrC3689_p1 RrC1590_p3 RrC15733_p1 RrC6824_p3 RrC1105_p2 RrC3395_p4 RrC1276_p3 RrC27687_p1 RrC38182_p1 RrC2096_p6 RrC157_p8 RrC15799_p1 RrC4904_p5 RrC2469_p3 RrC163_p4 RrC14803_p1
RrC5446_p1 RrC524_p6 RrC880_p2 RrC3744_p1 RrC533_p4 RrC865_p2 RrC1095_p6 RrC7759_p2 RrC45454_p1 RrC7465_p1 RrC5893_p1 RrC2117_p6 RrC1305_p6 RrC932_p7 RrC9913_p1 RrC9218_p3 RrC234_p1 RrC5277_p1 RrC6982_p1 RrC806_p6 RrC11118_p2 RrC17259_p2 RrC1698_p4 RrC86_p4 RrC8382_p1
RrC3014_p1 RrC816_p3 RrC15650_p1 RrC6512_p2 RrC2947_p4 RrC10606_p2 RrC7611_p2 RrC80_p1 RrC138_p8 RrC139_p10 RrC2211_p1 RrC946_p5 RrC11563_p2 RrC39_p5 RrC6966_p2 RrC2634_p1 RrC19010_p1 RrC124_p7 RrC32284_p1 RrC8978_p3 RrC4554_p3 RrC63_p3 RrC1924_p6 RrC34601_p1 RrC175_p6
RrC16203_p2 RrC11311_p2 RrC59_p5 RrC905_p7 RrC1414_p1 RrC15633_p1 RrC2254_p7 RrC3678_p2 RrC24910_p1 RrC367_p4 RrC6954_p1
